# RNA processing > organelle machinery > RNA modification > C-to-U RNA editing > RNA editing factor (MORF)

Organism: Capsicum annuum
Source: MapMan bin assignment (PLAZA 5.0)

Genes assigned to this bin (7):
CAN.G1119.12, CAN.G14.30, CAN.G1465.14, CAN.G292.4, CAN.G424.21, CAN.G424.84, CAN.G941.5

Identifier: 16.11.3.3.1
Parent bin: RNA processing > organelle machinery > RNA modification > C-to-U RNA editing
